A KEGG organism pathway
Organism: Mesorhizobium jarvisii (Prokaryotes > Bacteria > Alphaproteobacteria > Mesorhizobium)
Derived from the reference map by orthology, which does not show that the pathway is active here.

Reactions:
* Feruloyl-CoA => 4-Hydroxy-3-methoxyphenyl-beta-hydroxypropanoyl-CoA. Feruloyl-CoA + H2O <=> 4-Hydroxy-3-methoxyphenyl-beta-hydroxypropanoyl-CoA (R05772, EC 4.1.2.61). Catalysed by feruloyl-CoA hydratase/lyase: EB229_17555.
* 4-Hydroxy-3-methoxyphenyl-beta-hydroxypropanoyl-CoA <=> 4-Hydroxy-3-methoxy-benzaldehyde + Acetyl-CoA (R05773, EC 4.1.2.61). Catalysed by feruloyl-CoA hydratase/lyase: EB229_17555.

The pathway described above: Biosynthesis of various alkaloids - Mesorhizobium jarvisii
KEGG pathway mjr00996
Class: Metabolism > Biosynthesis of other secondary metabolites
